Organism: Miscanthus sinensis
Source: MapMan bin assignment (PLAZA 5.0)

Biosynthesis (30):
Misin01G168000 Misin02G161000 Misin03G207100 Misin03G243600 Misin04G206200 Misin05G331200 Misin05G350100 Misin06G328300 Misin06G344500 Misin07G050000 Misin07G194200 Misin07G381400 Misin08G050400 Misin08G172900 Misin09G026100 Misin09G026200 Misin09G026700 Misin09G028900 Misin10G021800 Misin11G135500 Misin11G135600 Misin14G147900 Misin15G197500 Misin16G083200 Misin16G198700
Misin17G088200 Misin17G202300 Misin18G047600 Misin18G230800 MisinT529800

Modification (6):
Misin11G163700, Misin01G447700, Misin06G345500, Misin12G169700, Misin05G351100, Misin02G443000

MapMan bin: Cell wall organisation > hemicellulose > arabinogalactan
Identifier: 21.2.5
Parent bin: Cell wall organisation > hemicellulose
Child terms with annotated genes: Cell wall organisation > hemicellulose > arabinogalactan > biosynthesis (30); Cell wall organisation > hemicellulose > arabinogalactan > modification (6)
